Gut microbiome atlas model msp_0889: Butanoate metabolism
Organism: unclassified Phascolarctobacterium (metagenomic species pangenome msp_0889)
5 reactions.
The model file names no subsystems; reactions are grouped by the subsystem or pathway that their identifiers have in BiGG, VMH, KEGG or MetaCyc, so a group may be only a fragment of its pathway.

- Phosphate + H+ + Butyryl-CoA ⇌ CoA + Butanoylphosphate in the cytosol. Butanoyl-CoA:orthophosphate butanoyltransferase (EC 2.3.1.19), no gene assigned.
- NADH + H+ + ACTN → NAD + (S,S)-2,3-Butanediol in the cytosol. (S,S)-Butane-2,3-diol:NAD+ oxidoreductase (EC 1.1.1.76), no gene assigned.
- H2O + Glutaconyl-1-CoA ⇌ 2-Hydroxyglutaryl-CoA in the cytosol. rxn02768 (EC 4.2.1.-), no gene assigned.
- Acetyl-CoA + 2-Hydroxyglutarate ⇌ Acetate + 2-Hydroxyglutaryl-CoA in the cytosol. (E)-Glutaconate CoA-transferase (EC 2.8.3.12), no gene assigned.
- H2O + NAD + 3-Butyn-1-al → NADH + 2 H+ + 3-Butynoate in the cytosol. 3-Butyn-1-al:NAD+ oxidoreductase (EC 1.2.1.3), no gene assigned.